EMBL GEMs Solimonas aquatica DSM 25927: Methylglyoxal Metabolism
Organism: Solimonas aquatica DSM 25927
6 reactions and 8 genes.
The model file names no subsystems; reactions are grouped by the subsystem or pathway that their identifiers have in BiGG, VMH, KEGG or MetaCyc, so a group may be only a fragment of its pathway.

- H+ + D-Lactaldehyde + NADH <=> (R)-Propane-1,2-diol + NAD+ in the cytosol. Lacaldehyde reductase (R-propane-1,2-diol forming) (EC 1.1.1.77), no gene assigned.
- Dihydroxyacetone phosphate => Methylglyoxal + Phosphate in the cytosol. Methylglyoxal synthase (EC 4.2.3.3), spontaneous (no gene).
- H+ + Methylglyoxal + NADPH => Acetol + NADP+ in the cytosol. Aldose reductase (methylglyoxal) (EC 1.1.1.-), encoded by WP_093284987.1 or WP_093285217.1 or WP_093285416.1 or WP_093288502.1.
- H+ + Methylglyoxal + NADPH => L-Lactaldehyde + NADP+ in the cytosol. L-Lactaldehyde:NADP+ 1-oxidoreductase (EC 1.2.1.49), encoded by WP_093283972.1.
- Reduced glutathione + Methylglyoxal => (R)-S-Lactoylglutathione in the cytosol. Lactoylglutathione lyase (EC 4.4.1.5), encoded by WP_093289048.1.
- H2O + (R)-S-Lactoylglutathione => Reduced glutathione + H+ + D-Lactate in the cytosol. Hydroxyacylglutathione hydrolase (EC 3.1.2.6), encoded by WP_093286724.1 or WP_093287197.1.